Organism: Bythopirellula goksoeyrii. Proteins placed by automatic annotation (unreviewed entries).

Sub-pathway: formate from formaldehyde (H(4)MPT route)
Step 3 of 5: methenyltetrahydromethanopterin cyclohydrolase (EC 3.5.4.27). Genes: mch (Pr1d_22320, A0A5B9QLL1)
  5,10-methenyl-5,6,7,8-tetrahydromethanopterin + H2O = N(5)-formyl-5,6,7,8-tetrahydromethanopterin + H(+) [RHEA:19053]
Step 4 of 5: formylmethanofuran--tetrahydromethanopterin N-formyltransferase (EC 2.3.1.101). Genes: fhcD (Pr1d_11660, A0A5B9QAH7)
  N-formylmethanofuran + 5,6,7,8-tetrahydromethanopterin + H(+) = N(5)-formyl-5,6,7,8-tetrahydromethanopterin + methanofuran [RHEA:18061]

Pathway: formaldehyde degradation (one-carbon metabolism) in Bythopirellula goksoeyrii.
